Organism: Anthoceros agrestis
Source: MapMan bin assignment (PLAZA 5.0)

Genes assigned to this bin (3):
- AagrBONN_evm.TU.Sc2ySwM_117.1621
- AagrBONN_evm.TU.Sc2ySwM_368.1215
- AagrBONN_evm.TU.Sc2ySwM_228.2521

MapMan bin: Protein homeostasis > proteolysis > serine-type peptidase activities > chloroplast Clp-type protease complex > non-proteolytic core component ClpR
Identifier: 19.4.2.9.2
Parent bin: Protein homeostasis > proteolysis > serine-type peptidase activities > chloroplast Clp-type protease complex
